Lipoic acid metabolism - Spiroplasma corruscae
KEGG pathway scou00785
Organism: Spiroplasma corruscae (Prokaryotes > Bacteria > Mycoplasmatota > Spiroplasma)
Derived from the reference map by orthology, which does not show that the pathway is active here.
Class: Metabolism > Metabolism of cofactors and vitamins

Pyruvate oxidation, pyruvate => acetyl-CoA (module M00307, complete in this genome):
Step 1: Pyruvate + Thiamin diphosphate => 2-(alpha-Hydroxyethyl)thiamine diphosphate. Pyruvate + Thiamin diphosphate <=> 2-(alpha-Hydroxyethyl)thiamine diphosphate + CO2 (R00014, EC 1.2.4.1). Catalysed by pyruvate dehydrogenase E1 component subunit alpha: pdhA (SCORR_v1c04310); pyruvate dehydrogenase E1 component subunit beta: pdhB (SCORR_v1c04320).
Step 2: 2-(alpha-Hydroxyethyl)thiamine diphosphate + Enzyme N6-(lipoyl)lysine <=> [Dihydrolipoyllysine-residue acetyltransferase] S-acetyldihydrolipoyllysine + Thiamin diphosphate (R03270, EC 1.2.4.1). Catalysed by pyruvate dehydrogenase E1 component subunit alpha: pdhA; pyruvate dehydrogenase E1 component subunit beta: pdhB.
Step 3: [Dihydrolipoyllysine-residue acetyltransferase] S-acetyldihydrolipoyllysine => Acetyl-CoA + Enzyme N6-(dihydrolipoyl)lysine. Acetyl-CoA + Enzyme N6-(dihydrolipoyl)lysine <=> CoA + [Dihydrolipoyllysine-residue acetyltransferase] S-acetyldihydrolipoyllysine (R02569, EC 2.3.1.12). Catalysed by pyruvate dehydrogenase E2 component (dihydrolipoyllysine-residue acetyltransferase): pdhC (SCORR_v1c04330).
* Alternative to steps 1-3: Pyruvate => Acetyl-CoA. Pyruvate + CoA + NAD+ <=> Acetyl-CoA + CO2 + NADH + H+ (R00209, EC 1.2.1.104). Catalysed by pyruvate dehydrogenase E1 component subunit alpha: pdhA; pyruvate dehydrogenase E1 component subunit beta: pdhB; dihydrolipoyl dehydrogenase: pdhD (SCORR_v1c04340); pyruvate dehydrogenase E2 component (dihydrolipoyllysine-residue acetyltransferase): pdhC.
Step 4: Enzyme N6-(dihydrolipoyl)lysine <=> Enzyme N6-(lipoyl)lysine. Enzyme N6-(dihydrolipoyl)lysine + NAD+ <=> Enzyme N6-(lipoyl)lysine + NADH + H+ (R07618, EC 1.8.1.4). Catalysed by dihydrolipoyl dehydrogenase: pdhD.

Further reactions:
* Dihydrolipoylprotein <=> Lipoylprotein. Dihydrolipoylprotein + NAD+ <=> Lipoylprotein + NADH + H+ (R03815, EC 1.8.1.4). Catalysed by dihydrolipoyl dehydrogenase: pdhD.
* (R)-Lipoate => Lipoyl-AMP. ATP + (R)-Lipoate <=> Diphosphate + Lipoyl-AMP (R07770, EC 6.3.1.20). Catalysed by lipoate---protein ligase: lplA (SCORR_v1c04300).
* Octanoic acid => [Lipoyl-carrier protein E2]-N6-octanoyl-L-lysine. ATP + Octanoic acid + Lipoyl-carrier protein E2 <=> [Lipoyl-carrier protein E2]-N6-octanoyl-L-lysine + AMP + Diphosphate (R12429, EC 6.3.1.20). Catalysed by lipoate---protein ligase: lplA.
* (R)-Lipoate => Lipoylprotein. ATP + (R)-Lipoate + Glycine cleavage system H <=> Lipoylprotein + AMP + Diphosphate (R12433, EC 6.3.1.20). Catalysed by lipoate---protein ligase: lplA.
* Dihydrolipoate => Dihydrolipoyl-AMP. ATP + Dihydrolipoate <=> Dihydrolipoyl-AMP + Diphosphate (R12434). Catalysed by lipoate---protein ligase: lplA.
* (R)-Lipoate => Enzyme N6-(lipoyl)lysine. ATP + (R)-Lipoate + Lipoyl-carrier protein E2 <=> Enzyme N6-(lipoyl)lysine + AMP + Diphosphate (R12449, EC 6.3.1.20). Catalysed by lipoate---protein ligase: lplA.

Modules complete in this genome:
* Pyruvate oxidation, pyruvate => acetyl-CoA (M00307)
